Mureine biosynthesis in TM7 phylum oral taxon 952 TM7x

Genome GCA_005697395.1 (Other_Bacteria); 8 of 11 orthologous groups present.

- MurA, UDP-N-acetylglucosamine enolpyruvyl transferase (COG0766; EC 2.5.1.7): FBF38_02935 (QCT41868.1, 506 aa)
  phosphoenolpyruvate + UDP-N-acetyl-alpha-D-glucosamine = UDP-N-acetyl-3-O-(1-carboxyvinyl)-alpha-D-glucosamine + phosphate
- MurB, UDP-N-acetylmuramate dehydrogenase (COG0812; 1.3.1.98): FBF38_02975 (QCT41716.1, 341 aa)
  UDP-N-acetyl-alpha-D-muramate + NADP(+) = UDP-N-acetyl-3-O-(1-carboxyvinyl)-alpha-D-glucosamine + NADPH + H(+)
- MurC, UDP-N-acetylmuramate-alanine ligase (COG0773; EC 6.3.2.8): FBF38_03310 (QCT41774.1, 416 aa)
  UDP-N-acetyl-alpha-D-muramate + L-alanine + ATP = UDP-N-acetyl-alpha-D-muramoyl-L-alanine + ADP + phosphate + H(+)
- MurD, UDP-N-acetylmuramoylalanine-D-glutamate ligase (COG0771; EC 6.3.2.9): FBF38_01005 (QCT41360.1, 414 aa)
  UDP-N-acetyl-alpha-D-muramoyl-L-alanine + D-glutamate + ATP = UDP-N-acetyl-alpha-D-muramoyl-L-alanyl-D-glutamate + ADP + phosphate + H(+)
- MurE, UDP-N-acetylmuramyl tripeptide synthase (COG0769; EC 6.3.2.13): FBF38_00170 (QCT41207.1, 435 aa), FBF38_03005 (QCT41720.1, 420 aa)
  UDP-N-acetyl-alpha-D-muramoyl-L-alanyl-D-glutamate + meso-2,6-diaminopimelate + ATP = UDP-N-acetyl-alpha-D-muramoyl-L-alanyl-gamma-D-glutamyl-meso-2,6-diaminopimelate + ADP + phosphate + H(+)
- MurF, UDP-N-acetylmuramyl pentapeptide synthase (COG0770; EC 6.3.2.10): FBF38_00175 (QCT41208.1, 425 aa), FBF38_02615 (QCT41656.1, 429 aa)
  UDP-N-acetyl-alpha-D-muramoyl-L-alanyl-gamma-D-glutamyl-L-lysine + D-alanyl-D-alanine + ATP = UDP-N-acetyl-alpha-D-muramoyl-L-alanyl-gamma-D-glutamyl-L-lysyl-D-alanyl-D-alanine + ADP + phosphate + H(+)
- Rfe, UDP-N-acetylmuramyl pentapeptide phosphotransferase/UDP-N-acetylglucosamine-1-phosphate transferase (COG0472; EC 2.7.8.13): FBF38_01185 (QCT41395.1, 345 aa)
  UDP-N-acetyl-alpha-D-muramoyl-L-alanyl-gamma-D-glutamyl-L-lysyl-D-alanyl-D-alanine + di-trans,octa-cis-undecaprenyl phosphate = Mur2Ac(oyl-L-Ala-gamma-D-Glu-L-Lys-D-Ala-D-Ala)-di-trans,octa-cis-undecaprenyl diphosphate + UMP
- MurG, UDP-N-acetylglucosamine:LPS N-acetylglucosamine transferase (COG0707; EC 2.4.1.227): FBF38_01195 (QCT41397.1, 389 aa)
  Mur2Ac(oyl-L-Ala-gamma-D-Glu-L-Lys-D-Ala-D-Ala)-di-trans,octa-cis-undecaprenyl diphosphate + UDP-N-acetyl-alpha-D-glucosamine = beta-D-GlcNAc-(1->4)-Mur2Ac(oyl-L-Ala-gamma-D-Glu-L-Lys-D-Ala-D-Ala)-di-trans,octa-cis-undecaprenyl diphosphate + UDP + H(+)
Not found in this genome: MurI (COG0796), DdlA (COG1181), Alr (COG0787)
